Adenosylcobalamin biosynthesis in Colwellia ponticola

Class: Cofactor biosynthesis. Proteins placed by automatic annotation (unreviewed entries).

Sub-pathway: adenosylcobalamin from cob(II)yrinate a,c-diamide
Step 2 of 7: corrinoid adenosyltransferase (EC 2.5.1.17). Genes: cobO (FCS21_06495, A0A8H2JLR7)
  2 cob(II)yrinate a,c diamide + reduced [electron-transfer flavoprotein] + 2 ATP = 2 adenosylcob(III)yrinate a,c-diamide + 2 triphosphate + oxidized [electron-transfer flavoprotein] + 3 H(+) [RHEA:11528]
  2 cob(II)alamin + reduced [electron-transfer flavoprotein] + 2 ATP = 2 adenosylcob(III)alamin + 2 triphosphate + oxidized [electron-transfer flavoprotein] + 3 H(+) [RHEA:28671]
Step 5 of 7: adenosylcobinamide-phosphate guanylyltransferase (EC 2.7.7.62); adenosylcobinamide kinase (EC 2.7.1.156). Genes: cobU (FCS21_03475, A0A8H2JNF7)
  adenosylcob(III)inamide phosphate + GTP + H(+) = adenosylcob(III)inamide-GDP + diphosphate [RHEA:22712]
  adenosylcob(III)inamide + GTP = adenosylcob(III)inamide phosphate + GDP + H(+) [RHEA:15765]
  adenosylcob(III)inamide + ATP = adenosylcob(III)inamide phosphate + ADP + H(+) [RHEA:15769]
Step 7 of 7: adenosylcobinamide-GDP ribazoletransferase (EC 2.7.8.26). Genes: cobS (FCS21_03470, A0A8H2JQ26)
  alpha-ribazole 5'-phosphate + adenosylcob(III)inamide-GDP = adenosylcob(III)alamin 5'-phosphate + GMP + H(+) [RHEA:23560]
  alpha-ribazole + adenosylcob(III)inamide-GDP = adenosylcob(III)alamin + GMP + H(+) [RHEA:16049]

Not placed at a step:
Member: threonine-phosphate decarboxylase (EC 4.1.1.81). Genes: FCS21_06545 (A0A8H2PKY6)
  O-phospho-L-threonine + H(+) = (R)-1-aminopropan-2-yl phosphate + CO2 [RHEA:11492]
Other members. Genes: cobQ (FCS21_03485, A0A8H2JN70), FCS21_02930 (A0A8H2JNS1), cobD (FCS21_06540, A0A8H2JQL4)
